# Caffeine metabolism - Sciurus carolinensis (gray squirrel)
KEGG pathway ncar00232
Organism: Sciurus carolinensis (gray squirrel) (Eukaryotes > Animals > Mammals > Rodents)
Derived from the reference map by orthology, which does not show that the pathway is active here.
Class: Metabolism > Biosynthesis of other secondary metabolites

Reactions
- Caffeine => 1,7-Dimethylxanthine. Caffeine + NADPH + Oxygen + H+ <=> 1,7-Dimethylxanthine + NADP+ + Formaldehyde + H2O (R07939, EC 1.14.14.1). Catalysed by cytochrome P450 family 1 subfamily A2: 124977052.
- 1-Methylxanthine => 1-Methyluric acid. 1-Methylxanthine + H2O + Oxygen <=> 1-Methyluric acid + Hydrogen peroxide (R07942, EC 1.17.3.2). Catalysed by xanthine dehydrogenase/oxidase: Xdh (124963278).
- 1,3,7-Trimethyluric acid => 3,6,8-Trimethylallantoin. 1,3,7-Trimethyluric acid + Oxygen + 2 H2O <=> 3,6,8-Trimethylallantoin + CO2 + Hydrogen peroxide (R07981, EC 1.7.3.3). Catalysed by urate oxidase: 124975056.
- 1,7-Dimethylxanthine <=> 5-Acetylamino-6-formylamino-3-methyluracil (R07940, EC 2.3.1.5). Catalysed by arylamine N-acetyltransferase: 124983865, 124983866.
- 1,7-Dimethylxanthine <=> 1-Methylxanthine (R07943, EC 1.14.14.1). Catalysed by cytochrome P450 family 1 subfamily A2: 124977052.
- 1,7-Dimethylxanthine <=> 1,7-Dimethyluric acid (R07945, EC 1.14.14.1). Catalysed by cytochrome P450 family 1 subfamily A2: 124977052.
- 1,7-Dimethylxanthine => 1,7-Dimethyluric acid. 1,7-Dimethylxanthine + Oxygen + H2O <=> 1,7-Dimethyluric acid + Hydrogen peroxide (R07977, EC 1.17.3.2). Catalysed by xanthine dehydrogenase/oxidase: Xdh.
- Theobromine => 3,7-Dimethyluric acid. Theobromine + H2O + Oxygen <=> 3,7-Dimethyluric acid + Hydrogen peroxide (R07978, EC 1.17.3.2). Catalysed by xanthine dehydrogenase/oxidase: Xdh.
- 7-Methylxanthine => 7-Methyluric acid. 7-Methylxanthine + Oxygen + H2O <=> 7-Methyluric acid + Hydrogen peroxide (R07979, EC 1.17.3.2). Catalysed by xanthine dehydrogenase/oxidase: Xdh.
